Glycerophospholipid metabolism in Mariniradius saccharolyticus AK6

Class: Membrane lipid metabolism. Proteins placed by automatic annotation (unreviewed entries).

Member: glycerol-3-phosphate dehydrogenase [NAD(P)(+)] (EC 1.1.1.94); glycerol-3-phosphate dehydrogenase (NAD(+)) (EC 1.1.1.8). Genes: gpsA (C943_02463, M7Y278)
  sn-glycerol 3-phosphate + NAD(+) = dihydroxyacetone phosphate + NADH + H(+) [RHEA:11092]
  sn-glycerol 3-phosphate + NADP(+) = dihydroxyacetone phosphate + NADPH + H(+) [RHEA:11096]
